Organism: Mus musculus (translated from human by orthology)

Regulation collected from pathway and interaction resources:
1. Binding partners, no direction known: Isca2 [HINT, IntAct; PMID 25347204, 33961781]

Target: AK157302
Identifier: I3ITR1